One subsystem of EMBL GEMs Flavobacterium aquatile LMG 4008, a genome-scale metabolic model of Flavobacterium aquatile LMG 4008: 14 reactions and 12 genes.
The model file names no subsystems; reactions are grouped by the subsystem or pathway that their identifiers have in BiGG, VMH, KEGG or MetaCyc, so a group may be only a fragment of its pathway.

- ATP + Alpha-D-Ribose 5-phosphate <=> AMP + H+ + 5-Phospho-alpha-D-ribose 1-diphosphate in the cytosol. Phosphoribosylpyrophosphate synthetase (EC 2.7.6.1), encoded by WP_035124900.1.
- ATP + 5-Phospho-alpha-D-ribose 1-diphosphate => Diphosphate + 1-(5-Phosphoribosyl)-ATP in the cytosol. ATP phosphoribosyltransferase (EC 2.4.2.17), encoded by WP_035124810.1.
- H2O + 1-(5-Phosphoribosyl)-ATP => H+ + Diphosphate + 1-(5-Phosphoribosyl)-AMP in the cytosol. Phosphoribosyl-ATP pyrophosphatase (EC 3.6.1.31), encoded by WP_035124812.1 or WP_035124817.1.
- H2O + 1-(5-Phosphoribosyl)-AMP => 1-(5-Phosphoribosyl)-5-[(5-phosphoribosylamino)methylideneamino]imidazole-4-carboxamide in the cytosol. Phosphoribosyl-AMP cyclohydrolase (EC 3.5.4.19), encoded by WP_035124812.1 or WP_035124817.1.
- 1-(5-Phosphoribosyl)-5-[(5-phosphoribosylamino)methylideneamino]imidazole-4-carboxamide <=> 5-[(5-phospho-1-deoxyribulos-1-ylamino)methylideneamino]-1-(5-phosphoribosyl)imidazole-4-carboxamide in the cytosol. 1-(5-phosphoribosyl)-5-[(5-phosphoribosylamino)methylideneamino)imidazole-4-carboxamide isomerase (EC 5.3.1.16), encoded by WP_035125379.1.
- L-Glutamine + 5-[(5-phospho-1-deoxyribulos-1-ylamino)methylideneamino]-1-(5-phosphoribosyl)imidazole-4-carboxamide => 5-Amino-1-(5-Phospho-D-ribosyl)imidazole-4-carboxamide + D-erythro-1-(Imidazol-4-yl)glycerol 3-phosphate + L-Glutamate + H+ in the cytosol. Imidazole-glycerol-3-phosphate synthase (EC 4.1.3.-), encoded by WP_035124816.1.
- D-erythro-1-(Imidazol-4-yl)glycerol 3-phosphate => H2O + 3-(Imidazol-4-yl)-2-oxopropyl phosphate in the cytosol. Imidazoleglycerol-phosphate dehydratase (EC 4.2.1.19), encoded by WP_035124814.1.
- L-Glutamate + 3-(Imidazol-4-yl)-2-oxopropyl phosphate => 2-Oxoglutarate + L-Histidinol phosphate in the cytosol. Histidinol-phosphate transaminase (EC 2.6.1.9), encoded by WP_035124813.1.
- H2O + L-Histidinol phosphate => L-Histidinol + Phosphate in the cytosol. Histidinol-phosphatase (EC 3.1.3.15), encoded by WP_035124814.1.
- H2O + L-Histidinol + 2 NAD+ => 3 H+ + L-Histidine + 2 NADH in the cytosol. Histidinol dehydrogenase (EC 1.1.1.23), encoded by WP_035124812.1.
- L-Histidine => Ammonium + Urocanate in the cytosol. Histidase r (EC 4.3.1.3), encoded by WP_035127118.1.
- H2O + Urocanate => 4-Imidazolone-5-propanoate in the cytosol. Urocanase (EC 4.2.1.49), encoded by WP_035123750.1.
- H2O + 4-Imidazolone-5-propanoate => H+ + N-Formimidoyl-L-glutamate in the cytosol. Imidazolonepropionase (EC 3.5.2.7), encoded by WP_035127038.1.
- H+ + H2O + N-Formimidoyl-L-glutamate => L-Glutamate + Formamide in the cytosol. Formimidoylglutamase (EC 3.5.3.8), encoded by WP_035128542.1.

Genes: WP_035124810.1, WP_035128542.1, WP_035127118.1, WP_035124812.1, WP_035124814.1, WP_035124813.1, WP_035124816.1, WP_035127038.1, WP_035124817.1, WP_035125379.1, WP_035124900.1, WP_035123750.1

Subsystem: Histidine metabolism